Carbon fixation in photosynthetic organisms - Caloramator sp. E03
KEGG pathway cale00710
Organism: Caloramator sp. E03 (Prokaryotes > Bacteria > Clostridia > Caloramator)
Derived from the reference map by orthology, which does not show that the pathway is active here.
Class: Metabolism > Energy metabolism

[Reductive pentose phosphate cycle (Calvin cycle) (module M00165, partly present)]
1) CO2 + D-Ribulose 1,5-bisphosphate => 3-Phospho-D-glycerate. Reaction R00024. No gene is listed for this step.
2) 3-Phospho-D-glycerate => 3-Phospho-D-glyceroyl phosphate. ATP + 3-Phospho-D-glycerate <=> ADP + 3-Phospho-D-glyceroyl phosphate (R01512, EC 2.7.2.3). Catalysed by phosphoglycerate kinase: FDN13_09900, FDN13_13620.
3) 3-Phospho-D-glyceroyl phosphate => D-Glyceraldehyde 3-phosphate. D-Glyceraldehyde 3-phosphate + Orthophosphate + NAD+ <=> 3-Phospho-D-glyceroyl phosphate + NADH + H+ (R01061, EC 1.2.1.12, 1.2.1.59). Catalysed by glyceraldehyde 3-phosphate dehydrogenase (phosphorylating): gap (FDN13_13615); glyceraldehyde-3-phosphate dehydrogenase (NAD(P)+) (phosphorylating): FDN13_09895. Alternatively: D-Glyceraldehyde 3-phosphate + Orthophosphate + NADP+ <=> 3-Phospho-D-glyceroyl phosphate + NADPH + H+ (R01063, EC 1.2.1.59). Catalysed by glyceraldehyde-3-phosphate dehydrogenase (NAD(P)+) (phosphorylating): FDN13_09895.
4) D-Glyceraldehyde 3-phosphate <=> Glycerone phosphate (R01015, EC 5.3.1.1). Catalysed by triosephosphate isomerase (TIM): FDN13_10255, FDN13_13625.
5) D-Glyceraldehyde 3-phosphate + Glycerone phosphate => D-Fructose 1,6-bisphosphate. D-Fructose 1,6-bisphosphate <=> Glycerone phosphate + D-Glyceraldehyde 3-phosphate (R01068, EC 4.1.2.13). Catalysed by fructose-bisphosphate aldolase, class II: fba (FDN13_13380).
6) D-Fructose 1,6-bisphosphate => D-Fructose 6-phosphate. D-Fructose 1,6-bisphosphate + H2O <=> D-Fructose 6-phosphate + Orthophosphate (R00762, EC 3.1.3.11). Catalysed by fructose-1,6-bisphosphatase II: glpX (FDN13_01740), glpX (FDN13_06595).
7) D-Fructose 6-phosphate + D-Glyceraldehyde 3-phosphate <=> D-Erythrose 4-phosphate + D-Xylulose 5-phosphate (R01067, EC 2.2.1.1). Catalysed by transketolase: FDN13_12425, FDN13_12430, FDN13_09905, FDN13_09910, FDN13_10320, FDN13_10325.
8) D-Erythrose 4-phosphate + Glycerone phosphate => Sedoheptulose 1,7-bisphosphate. Sedoheptulose 1,7-bisphosphate <=> Glycerone phosphate + D-Erythrose 4-phosphate (R01829, EC 4.1.2.13). Catalysed by fructose-bisphosphate aldolase, class II: fba.
9) From the product of step 7: D-Erythrose 4-phosphate + D-Fructose 6-phosphate => Sedoheptulose 7-phosphate + D-Glyceraldehyde 3-phosphate. Reaction R08575. No gene is listed for this step.
10) From the product of step 8: Sedoheptulose 1,7-bisphosphate => Sedoheptulose 7-phosphate. Reaction R01845. No gene is listed for this step.
11) Sedoheptulose 7-phosphate + D-Glyceraldehyde 3-phosphate <=> D-Ribose 5-phosphate + D-Xylulose 5-phosphate (R01641, EC 2.2.1.1). Catalysed by transketolase: FDN13_12425, FDN13_12430, FDN13_09905, FDN13_09910, FDN13_10320, FDN13_10325.
12) D-Ribose 5-phosphate <=> D-Ribulose 5-phosphate (R01056, EC 5.3.1.6). Catalysed by ribose 5-phosphate isomerase B: rpiB (FDN13_10335).
13) From the product of step 11: D-Xylulose 5-phosphate => D-Ribulose 5-phosphate. D-Ribulose 5-phosphate <=> D-Xylulose 5-phosphate (R01529, EC 5.1.3.1). Catalysed by ribulose-phosphate 3-epimerase: FDN13_10330, FDN13_10340, FDN13_00105.
14) D-Ribulose 5-phosphate => D-Ribulose 1,5-bisphosphate. Reaction R01523. No gene is listed for this step.

[Further reactions]
- Pyruvate => Phosphoenolpyruvate. ATP + Pyruvate + Orthophosphate <=> AMP + Phosphoenolpyruvate + Diphosphate (R00206, EC 2.7.9.1). Catalysed by pyruvate, orthophosphate dikinase: FDN13_01055.
- Oxaloacetate => Phosphoenolpyruvate. ATP + Oxaloacetate <=> ADP + Phosphoenolpyruvate + CO2 (R00341, EC 4.1.1.49). Catalysed by phosphoenolpyruvate carboxykinase (ATP): pckA (FDN13_01770).
